One subsystem of EMBL GEMs Lactobacillus capillatus DSM 19910, a genome-scale metabolic model of Lactobacillus capillatus DSM 19910: 18 reactions and 23 genes.
The model file names no subsystems; reactions are grouped by the subsystem or pathway that their identifiers have in BiGG, VMH, KEGG or MetaCyc, so a group may be only a fragment of its pathway.

- D-Glycerate 2-phosphate <-> H2O + Phosphoenolpyruvate in the cytosol. Enolase (EC 4.2.1.11), encoded by WP_057742273.1.
- ADP + H+ + Phosphoenolpyruvate -> ATP + Pyruvate in the cytosol. Pyruvate kinase (EC 2.7.1.40), encoded by WP_057744494.1.
- L-Lactate + NAD+ <-> H+ + NADH + Pyruvate in the cytosol. L-lactate dehydrogenase (EC 1.1.1.27), encoded by WP_057743631.1 or WP_057746367.1 or WP_057746505.1.
- CoA + NAD+ + Pyruvate -> Acetyl-CoA + CO2 + NADH in the cytosol. Pyruvate dehydrogenase (EC 2.3.1.12), encoded by (WP_057743258.1 and WP_057743260.1 and WP_057743263.1) or (WP_057743258.1 and WP_057743260.1 and WP_057743263.1 and WP_057743266.1).
- NAD+ + Dihydrolipolprotein -> H+ + NADH + Lipoylprotein in the cytosol. Glycine-cleavage complex (EC 1.8.1.4), encoded by WP_057743258.1.
- D-Glycerate 2-phosphate <-> 3-Phospho-D-glycerate in the cytosol. Phosphoglycerate mutase (EC 5.4.2.12), encoded by WP_057743982.1 or WP_057745543.1 or WP_057746791.1.
- 3-Phospho-D-glycerate + ATP <-> 3-Phospho-D-glyceroyl phosphate + ADP in the cytosol. Phosphoglycerate kinase (EC 2.7.2.3), encoded by WP_057742267.1.
- Glyceraldehyde 3-phosphate + NAD+ + Phosphate <-> 3-Phospho-D-glyceroyl phosphate + H+ + NADH in the cytosol. Glyceraldehyde-3-phosphate dehydrogenase (EC 1.2.1.59), encoded by WP_057742264.1.
- D-Fructose 1,6-bisphosphate <-> Dihydroxyacetone phosphate + Glyceraldehyde 3-phosphate in the cytosol. Fructose-bisphosphate aldolase (EC 4.1.2.13), encoded by WP_057742662.1.
- Dihydroxyacetone phosphate <-> Glyceraldehyde 3-phosphate in the cytosol. Triose-phosphate isomerase (EC 5.3.1.1), encoded by WP_057742270.1 or WP_057743765.1.
- D-Fructose 1,6-bisphosphate + H2O -> D-Fructose 6-phosphate + Phosphate in the cytosol. Fructose-bisphosphatase (EC 3.1.3.11), encoded by WP_057745538.1.
- ATP + D-Fructose 6-phosphate -> ADP + D-Fructose 1,6-bisphosphate + H+ in the cytosol. Phosphofructokinase (EC 2.7.1.11), encoded by WP_057744498.1.
- D-Glucose 6-phosphate <-> D-Fructose 6-phosphate in the cytosol. Glucose-6-phosphate isomerase (EC 5.3.1.9), encoded by WP_057742682.1.
- D-Glucose 6-phosphate + H2O -> D-Glucose + Phosphate in the cytosol. Glucose-6-phosphate phosphatase (EC 3.1.3.9), encoded by WP_057743097.1.
- ATP + D-Glucose -> ADP + D-Glucose 6-phosphate + H+ in the cytosol. Hexokinase (D-glucose:ATP) (EC 2.7.1.2), encoded by WP_057742229.1.
- Glycogen + Phosphate -> D-Glucose 1-phosphate in the cytosol. Glycogen phosphorylase, no gene assigned.
- ATP + D-Glucose 1-phosphate + H+ -> ADPglucose + Diphosphate in the cytosol. Glucose-1-phosphate adenylyltransferase (EC 2.7.7.27), encoded by WP_057746288.1.
- ADPglucose -> ADP + Glycogen + H+ in the cytosol. Glycogen synthase (ADPGlc) (EC 2.4.1.21), no gene assigned.

Subsystem: Glycolysis / Gluconeogenesis